L-histidine biosynthesis in Tahibacter aquaticus

Class: Amino-acid biosynthesis. Proteins placed by automatic annotation (unreviewed entries).

Sub-pathway: L-histidine from 5-phospho-alpha-D-ribose 1-diphosphate
Step 1 of 9: ATP phosphoribosyltransferase (EC 2.4.2.17). Genes: hisG (DFR29_10676, A0A4R6YY46)
  1-(5-phospho-beta-D-ribosyl)-ATP + diphosphate = 5-phospho-alpha-D-ribose 1-diphosphate + ATP [RHEA:18473]
Step 3 of 9: phosphoribosyl-AMP cyclohydrolase (EC 3.5.4.19); phosphoribosyl-ATP diphosphatase (EC 3.6.1.31). Genes: hisI (DFR29_10683, A0A4R6YY58)
  1-(5-phospho-beta-D-ribosyl)-5'-AMP + H2O = 1-(5-phospho-beta-D-ribosyl)-5-[(5-phospho-beta-D-ribosylamino)methylideneamino]imidazole-4-carboxamide [RHEA:20049]
  1-(5-phospho-beta-D-ribosyl)-ATP + H2O = 1-(5-phospho-beta-D-ribosyl)-5'-AMP + diphosphate + H(+) [RHEA:22828]
Step 4 of 9: 1-(5-phosphoribosyl)-5-[(5-phosphoribosylamino)methylideneamino]imidazole-4-carboxamide isomerase (EC 5.3.1.16). Genes: hisA (DFR29_10681, A0A4R6YY56)
  1-(5-phospho-beta-D-ribosyl)-5-[(5-phospho-beta-D-ribosylamino)methylideneamino]imidazole-4-carboxamide = 5-[(5-phospho-1-deoxy-D-ribulos-1-ylimino)methylamino]-1-(5-phospho-beta-D-ribosyl)imidazole-4-carboxamide [RHEA:15469]
Step 5 of 9: imidazole glycerol-phosphate synthase (EC 4.3.2.10). Genes: hisF (DFR29_10682, A0A4V3DMD4)
  5-[(5-phospho-1-deoxy-D-ribulos-1-ylimino)methylamino]-1-(5-phospho-beta-D-ribosyl)imidazole-4-carboxamide + L-glutamine = D-erythro-1-(imidazol-4-yl)glycerol 3-phosphate + 5-amino-1-(5-phospho-beta-D-ribosyl)imidazole-4-carboxamide + L-glutamate + H(+) [RHEA:24793]
Step 5 of 9: imidazole glycerol-phosphate synthase (EC 4.3.2.10); glutaminase (EC 3.5.1.2). Genes: hisH (DFR29_10680, A0A4R6YYJ2)
  5-[(5-phospho-1-deoxy-D-ribulos-1-ylimino)methylamino]-1-(5-phospho-beta-D-ribosyl)imidazole-4-carboxamide + L-glutamine = D-erythro-1-(imidazol-4-yl)glycerol 3-phosphate + 5-amino-1-(5-phospho-beta-D-ribosyl)imidazole-4-carboxamide + L-glutamate + H(+) [RHEA:24793]
  L-glutamine + H2O = L-glutamate + NH4(+) [RHEA:15889]
Step 6 of 9: imidazoleglycerol-phosphate dehydratase (EC 4.2.1.19); histidinol-phosphatase (EC 3.1.3.15). Genes: hisB (DFR29_10679, A0A4R6YY61)
  D-erythro-1-(imidazol-4-yl)glycerol 3-phosphate = 3-(imidazol-4-yl)-2-oxopropyl phosphate + H2O [RHEA:11040]
  L-histidinol phosphate + H2O = L-histidinol + phosphate [RHEA:14465]
Step 7 of 9: histidinol-phosphate transaminase (EC 2.6.1.9). Genes: hisC (DFR29_11768, A0A4R6YNN1), hisC (DFR29_10678, A0A4R6YYA5)
  L-histidinol phosphate + 2-oxoglutarate = 3-(imidazol-4-yl)-2-oxopropyl phosphate + L-glutamate [RHEA:23744]
Step 9 of 9: histidinol dehydrogenase (EC 1.1.1.23). Genes: hisD (DFR29_10677, A0A4R6YY60)
  L-histidinol + 2 NAD(+) + H2O = L-histidine + 2 NADH + 3 H(+) [RHEA:20641]
